Carbohydrate metabolism > nucleotide sugar biosynthesis > GDP-D-mannose biosynthesis
Quercus lobata, MapMan bin assignment (PLAZA 5.0)

Identifier: 3.13.1
Parent bin: Carbohydrate metabolism > nucleotide sugar biosynthesis
Child terms with annotated genes: Carbohydrate metabolism > nucleotide sugar biosynthesis > GDP-D-mannose biosynthesis > GDP-D-mannose pyrophosphorylase (VTC1) (4); Carbohydrate metabolism > nucleotide sugar biosynthesis > GDP-D-mannose biosynthesis > GDP-D-mannose pyrophosphorylase activator (KONJAC) (2); Carbohydrate metabolism > nucleotide sugar biosynthesis > GDP-D-mannose biosynthesis > GDP-D-mannose pyrophosphohydrolase (NUDT9) (1)

Carbohydrate metabolism > nucleotide sugar biosynthesis > GDP-D-mannose biosynthesis > GDP-D-mannose pyrophosphorylase (VTC1) (4):
- LOC115953985 (mannose-1-phosphate guanylyltransferase 1-like)
- LOC115952358 (mannose-1-phosphate guanylyltransferase 1-like)
- QL08p061600
- LOC115957468 (mannose-1-phosphate guanylyltransferase 1)

Carbohydrate metabolism > nucleotide sugar biosynthesis > GDP-D-mannose biosynthesis > GDP-D-mannose pyrophosphorylase activator (KONJAC) (2):
LOC115963505, QL02p078587

Carbohydrate metabolism > nucleotide sugar biosynthesis > GDP-D-mannose biosynthesis > GDP-D-mannose pyrophosphohydrolase (NUDT9) (1):
- NUDT9 (nudix hydrolase homolog 9)
